Lysine degradation - Cornus florida (flowering dogwood)
KEGG pathway cflo00310
Organism: Cornus florida (flowering dogwood) (Eukaryotes > Plants > Eudicots > Dogwood family)
Genes are placed on KEGG's reference pathway by orthology. The organism may not use every step.
Only part of this genome's gene assignments is listed here.
Class: Metabolism > Amino acid metabolism

## Reactions
- Crotonoyl-CoA => (S)-3-Hydroxybutanoyl-CoA. (S)-3-Hydroxybutanoyl-CoA <=> Crotonoyl-CoA + H2O (R03026, EC 4.2.1.17). Catalysed by enoyl-CoA hydratase: 132291130.
- Acetoacetyl-CoA => Acetyl-CoA. 2 Acetyl-CoA <=> CoA + Acetoacetyl-CoA (R00238, EC 2.3.1.9). Catalysed by acetyl-CoA C-acetyltransferase: 132307497.
- [Dihydrolipoyllysine-residue succinyltransferase] S-glutaryldihydrolipoyllysine => Glutaryl-CoA. Glutaryl-CoA + Enzyme N6-(dihydrolipoyl)lysine <=> CoA + [Dihydrolipoyllysine-residue succinyltransferase] S-glutaryldihydrolipoyllysine (R02571, EC 2.3.1.61). Catalysed by 2-oxoglutarate dehydrogenase E2 component (dihydrolipoamide succinyltransferase): 132267226, 132308386.
- L-Pipecolate => (S)-2,3,4,5-Tetrahydropyridine-2-carboxylate. L-Pipecolate + Oxygen <=> (S)-2,3,4,5-Tetrahydropyridine-2-carboxylate + Hydrogen peroxide (R02204, EC 1.5.3.7). Catalysed by sarcosine oxidase / L-pipecolate oxidase: 132285335.
- Protein lysine => Protein N6-methyl-L-lysine. Protein lysine + S-Adenosyl-L-methionine <=> Protein N6-methyl-L-lysine + S-Adenosyl-L-homocysteine (R03875, EC 2.1.1.354). Catalysed by [histone H3]-lysine4 N-trimethyltransferase ATXR3: 132307328.
- Protein N6-methyl-L-lysine => Protein N6,N6-dimethyl-L-lysine. S-Adenosyl-L-methionine + Protein N6-methyl-L-lysine <=> S-Adenosyl-L-homocysteine + Protein N6,N6-dimethyl-L-lysine (R04866, EC 2.1.1.354). Catalysed by [histone H3]-lysine4 N-trimethyltransferase ATXR3: 132307328.
- Protein N6,N6-dimethyl-L-lysine => Protein N6,N6,N6-trimethyl-L-lysine. S-Adenosyl-L-methionine + Protein N6,N6-dimethyl-L-lysine <=> S-Adenosyl-L-homocysteine + Protein N6,N6,N6-trimethyl-L-lysine (R04867, EC 2.1.1.354). Catalysed by [histone H3]-lysine4 N-trimethyltransferase ATXR3: 132307328.
